# IL5RA
Organism: Bos taurus

Ligands in cell-cell communication lists:
- IL5 (Interleukin-5): listed by ConnectomeDB2025; inferred from the human pair; PMID 10880230, 1732409, 7721873